Organism: Billgrantia montanilacus. Proteins placed by automatic annotation (unreviewed entries).

Sub-pathway: KDO(2)-lipid A from CMP-3-deoxy-D-manno-octulosonate and lipid IV(A)
Step 3 of 4: Kdo2-lipid IVA acyltransferase (EC 2.3.1.241). Genes: lpxL (DU505_01435, A0A368U3V6)
  an alpha-Kdo-(2->4)-alpha-Kdo-(2->6)-lipid IVA + a fatty acyl-[ACP] = an alpha-Kdo-(2->4)-alpha-Kdo-(2->6)-(acyl)-lipid IVA + holo-[ACP] [RHEA:69396]

Not placed at a step:
Other members. Genes: acpP (DU505_15650, A0A368TT33)

Pathway: KDO(2)-lipid A biosynthesis (glycolipid biosynthesis) in Billgrantia montanilacus.
